Organism: Aegicerativicinus sediminis SM2-F, genome GCF_015476115.1 (Bacteroidota); 10 of 16 orthologous groups of one pathway present.

- RsmA, 16S rRNA A1518 and A1519 N6-dimethyltransferase RsmA/KsgA/DIM1 (COG0030; EC 2.1.1.182): ISU00_RS03880 (WP_228852729.1, 266 aa)
  adenosine(1518)/adenosine(1519) in 16S rRNA + 4 S-adenosyl-L-methionine = N(6)-dimethyladenosine(1518)/N(6)-dimethyladenosine(1519) in 16S rRNA + 4 S-adenosyl-L-homocysteine + 4 H(+)
- RsmB, 16S rRNA C967 or C1407 C5-methylase, RsmB/RsmF family (COG0144; EC 2.1.1.176): ISU00_RS13170 (WP_228851134.1, 404 aa)
  cytidine(967) in 16S rRNA + S-adenosyl-L-methionine = 5-methylcytidine(967) in 16S rRNA + S-adenosyl-L-homocysteine + H(+)
- RsmD, 16S rRNA G966 N2-methylase RsmD (COG0742; EC 2.1.1.171): ISU00_RS16945 (WP_228851862.1, 180 aa)
  guanosine(966) in 16S rRNA + S-adenosyl-L-methionine = N(2)-methylguanosine(966) in 16S rRNA + S-adenosyl-L-homocysteine + H(+)
- RsmE, 16S rRNA U1498 N3-methylase RsmE (COG1385; EC 2.1.1.193): ISU00_RS14945 (WP_228851476.1, 234 aa)
  uridine(1498) in 16S rRNA + S-adenosyl-L-methionine = N(3)-methyluridine(1498) in 16S rRNA + S-adenosyl-L-homocysteine + H(+)
- RsmG, 16S rRNA G527 N7-methylase RsmG (COG0357; EC 2.1.1.170): ISU00_RS10485 (WP_228850611.1, 205 aa)
  guanosine(527) in 16S rRNA + S-adenosyl-L-methionine = N(7)-methylguanosine(527) in 16S rRNA + S-adenosyl-L-homocysteine
- RmsH, 16S rRNA C1402 N4-methylase RsmH (COG0275; EC 2.1.1.199): ISU00_RS10215 (WP_228850562.1, 297 aa)
  cytidine(1402) in 16S rRNA + S-adenosyl-L-methionine = N(4)-methylcytidine(1402) in 16S rRNA + S-adenosyl-L-homocysteine + H(+)
- RsmI, 16S rRNA C1402 (ribose-2'-O) methylase RsmI (COG0313; EC 2.1.1.198): ISU00_RS00015 (WP_228851996.1, 237 aa), ISU00_RS04630 (WP_228852873.1, 223 aa)
  cytidine(1402) in 16S rRNA + S-adenosyl-L-methionine = 2'-O-methylcytidine(1402) in 16S rRNA + S-adenosyl-L-homocysteine + H(+)
- RimM, 16S rRNA maturation factor RimM (COG0806): ISU00_RS08930 (WP_228850313.1, 174 aa)
- RsuA, 16S rRNA U516 or 23S rRNA U2605 pseudouridylate synthase RsuA (COG1187; EC 5.4.99.19): ISU00_RS01595 (WP_228852291.1, 249 aa), ISU00_RS09955 (WP_228850512.1, 281 aa)
  uridine(516) in 16S rRNA = pseudouridine(516) in 16S rRNA
- YbeY, 16S rRNA maturation RNase YbeY (COG0319): ISU00_RS05830 (WP_228853110.1, 138 aa)
Not found in this genome: RsmC (COG2813), IMP4 (COG2136), Nop10 (COG2260), Tsr3 (COG2042), GAR1 (COG3277), RlmE (COG0293)

Pathway or system: 16S rRNA modification.
